Methane metabolism - Bacillus inaquosorum
KEGG pathway biq00680
Organism: Bacillus inaquosorum (Prokaryotes > Bacteria > Bacilli > Bacillus)
Projected from a reference pathway through KEGG orthologs, so not all of it need apply to this organism.
Class: Metabolism > Energy metabolism

Formaldehyde assimilation, ribulose monophosphate pathway (module M00345, complete in this genome)
1. D-Ribulose 5-phosphate + Formaldehyde <=> D-arabino-Hex-3-ulose 6-phosphate (R05338, EC 4.1.2.43). Catalysed by 3-hexulose-6-phosphate synthase: AN935_01795.
2. D-arabino-Hex-3-ulose 6-phosphate <=> D-Fructose 6-phosphate (R05339, EC 5.3.1.27). Catalysed by 6-phospho-3-hexuloisomerase: AN935_01790.
3. D-Fructose 6-phosphate => D-Fructose 1,6-bisphosphate. ATP + D-Fructose 6-phosphate <=> ADP + D-Fructose 1,6-bisphosphate (R00756, EC 2.7.1.11). Catalysed by 6-phosphofructokinase 1: AN935_14605.
4. D-Fructose 1,6-bisphosphate <=> D-Glyceraldehyde 3-phosphate. D-Fructose 1,6-bisphosphate <=> Glycerone phosphate + D-Glyceraldehyde 3-phosphate (R01068, EC 4.1.2.13). Catalysed by fructose-bisphosphate aldolase, class II: AN935_18790.

Serine biosynthesis, glycerate-3P => serine (module M00020, complete in this genome)
1. 3-Phospho-D-glycerate => 3-Phosphonooxypyruvate. 3-Phospho-D-glycerate + NAD+ <=> 3-Phosphonooxypyruvate + NADH + H+ (R01513, EC 1.1.1.95). Catalysed by D-3-phosphoglycerate dehydrogenase / 2-oxoglutarate reductase: AN935_09680, AN935_11245.
2. 3-Phosphonooxypyruvate => O-Phospho-L-serine. O-Phospho-L-serine + 2-Oxoglutarate <=> 3-Phosphonooxypyruvate + L-Glutamate (R04173, EC 2.6.1.52). Catalysed by phosphoserine aminotransferase: AN935_05230.
3. O-Phospho-L-serine => L-Serine. O-Phospho-L-serine + H2O <=> L-Serine + Orthophosphate (R00582, EC 3.1.3.3). Catalysed by phosphoserine phosphatase: AN935_14475.

Coenzyme M biosynthesis (module M00358, partly present)
1. Phosphoenolpyruvate => (2R)-O-Phospho-3-sulfolactate. (2R)-O-Phospho-3-sulfolactate <=> Sulfite + Phosphoenolpyruvate (R07476, EC 4.4.1.19). Catalysed by phosphosulfolactate synthase: AN935_05675.
2. (2R)-O-Phospho-3-sulfolactate => (2R)-3-Sulfolactate. (2R)-O-Phospho-3-sulfolactate + H2O <=> (2R)-3-Sulfolactate + Orthophosphate (R05789, EC 3.1.3.71). Catalysed by 2-phosphosulfolactate phosphatase: AN935_05670.
3. (2R)-3-Sulfolactate => 3-Sulfopyruvate. (2R)-3-Sulfolactate + NAD+ <=> 3-Sulfopyruvate + NADH + H+ (R07136, EC 1.1.1.37). Catalysed by malate dehydrogenase: AN935_14570.
4. 3-Sulfopyruvate => Sulfoacetaldehyde. Reaction R05774. No gene is listed for this step.
5. Sulfoacetaldehyde => Coenzyme M. Reaction R09153. No gene is listed for this step.

Further reactions
  Glycine => L-Serine. 5,10-Methylenetetrahydrofolate + Glycine + H2O <=> Tetrahydrofolate + L-Serine (R00945, EC 2.1.2.1). Catalysed by glycine hydroxymethyltransferase: AN935_18675.
  2-Phospho-D-glycerate <=> Phosphoenolpyruvate. 2-Phospho-D-glycerate <=> Phosphoenolpyruvate + H2O (R00658, EC 4.2.1.11). Catalysed by enolase 1/2/3: eno (AN935_17055).
  Oxaloacetate => (S)-Malate. (S)-Malate + NAD+ <=> Oxaloacetate + NADH + H+ (R00342, EC 1.1.1.37). Catalysed by malate dehydrogenase: AN935_14570.
  Acetate <=> Acetyl phosphate. ATP + Acetate <=> ADP + Acetyl phosphate (R00315, EC 2.7.2.1). Catalysed by acetate kinase: AN935_14760.
  Acetyl phosphate <=> Acetyl-CoA. Acetyl-CoA + Orthophosphate <=> CoA + Acetyl phosphate (R00230, EC 2.3.1.8). Catalysed by phosphate acetyltransferase: eutD (AN935_19075).
  Acetate <=> Acetyl-CoA. ATP + Acetate + CoA <=> AMP + Diphosphate + Acetyl-CoA (R00235, EC 6.2.1.1). Catalysed by acetyl-CoA synthetase: AN935_14805, AN935_14870.
  D-Fructose 1,6-bisphosphate => D-Fructose 6-phosphate. D-Fructose 1,6-bisphosphate + H2O <=> D-Fructose 6-phosphate + Orthophosphate (R00762, EC 3.1.3.11). Catalysed by fructose-1,6-bisphosphatase II: glpX (AN935_18775); fructose-1,6-bisphosphatase III: AN935_20430.
  L-Serine => 5,10-Methylenetetrahydromethanopterin. L-Serine + 5,6,7,8-Tetrahydromethanopterin <=> 5,10-Methylenetetrahydromethanopterin + Glycine + H2O (R09099, EC 2.1.2.1). Catalysed by glycine hydroxymethyltransferase: AN935_18675.
  2-Phospho-D-glycerate <=> 3-Phospho-D-glycerate (R01518, EC 5.4.2.12). Catalysed by 2,3-bisphosphoglycerate-independent phosphoglycerate mutase: AN935_17060.
  Formate => CO2. Formate + NAD+ <=> H+ + CO2 + NADH (R00519, EC 1.17.1.9). Catalysed by formate dehydrogenase major subunit: AN935_06305, AN935_13295.
  Formaldehyde => Formate. Formaldehyde + NAD+ + H2O <=> Formate + NADH + H+ (R00604, EC 1.2.1.46). Catalysed by glutathione-independent formaldehyde dehydrogenase: AN935_20455.
  S-(Hydroxymethyl)glutathione => S-Formylglutathione. S-(Hydroxymethyl)glutathione + NAD+ <=> S-Formylglutathione + NADH + H+ (R06983, EC 1.1.1.284). Catalysed by S-(hydroxymethyl)glutathione dehydrogenase / alcohol dehydrogenase: AN935_13140.

Modules complete in this genome
  Serine biosynthesis, glycerate-3P => serine (M00020)
  Formaldehyde assimilation, ribulose monophosphate pathway (M00345)
